# Arhgef19
Organism: Mus musculus (translated from human by orthology)
Evidence: text mining, prediction, high-throughput screens or automatic expansion of pathway diagrams; not curated as such by hand
Identifier: Q8BWA8
Protein name: Rho guanine nucleotide exchange factor 19

Text-mined or predicted regulation:
- Ctcf (Transcriptional repressor CTCF) regulates transcription of Arhgef19 [PAZAR, DoRothEA confidence D; PMID 21795385]
- Ets1 (Protein C-ets-1) regulates transcription of Arhgef19 [PAZAR, DoRothEA confidence D; PMID 20019798]
- Mitf (Microphthalmia-associated transcription factor) regulates transcription of Arhgef19 [PAZAR, DoRothEA confidence D; PMID 21258399]
- Tp53 (Cellular tumor antigen p53) regulates transcription of Arhgef19 [ARACNe-GTEx, PAZAR, DoRothEA confidence D; PMID 21394211]
- Transcription factors without a cited paper, each regulates transcription of Arhgef19: Cebpa, Egr1, Hnf4a, Stat1, Tfap2c, Znf263 [PAZAR, DoRothEA confidence D]; Esr1 [ENCODE-proximal, PAZAR, DoRothEA confidence D]; Fos [HOCOMOCO, PAZAR, DoRothEA confidence C]; Hmgn3, Sp4 [ReMap, DoRothEA confidence D]; Neurod1 [HOCOMOCO, JASPAR, ReMap, DoRothEA confidence C]; Zkscan1 [HOCOMOCO, ReMap, DoRothEA confidence C]